Pathway: Porphyrin metabolism - Streptomyces avermitilis
KEGG pathway sma00860
Organism: Streptomyces avermitilis (Prokaryotes > Bacteria > Actinomycetota > Streptomyces)
Genes are placed on KEGG's reference pathway by orthology. The organism may not use every step.
Class: Metabolism > Metabolism of cofactors and vitamins

Porphyrins are a group of chemical compounds with the backbone ring structure consisting of four linked pyrrole units. Metal complexes of porphyrins, as well as those of corrinoids with the one-carbon shorter ring structure, play important biological roles. They include iron-containing heme, magnesium-containing chlorophyll, nickel-containing coenzyme F430 and cobalt-containing cobamide (such as vitamin B12 coenzyme) as shown in this map.

Cobalamin biosynthesis, cobyrinate a,c-diamide => cobalamin (module M00122, complete in this genome):
1. Cob(II)yrinate a,c diamide => Adenosyl cobyrinate a,c diamide. 2 ATP + 2 Cob(II)yrinate a,c diamide + [Reduced NADPH---hemoprotein reductase] <=> 2 Triphosphate + 2 Adenosyl cobyrinate a,c diamide + [Oxidized NADPH---hemoprotein reductase] (R12184, EC 2.5.1.17). Catalysed by cob(I)alamin adenosyltransferase: SAVERM_2874; cob(I)alamin adenosyltransferase: cobA (SAVERM_6413).
2. Adenosyl cobyrinate a,c diamide => Adenosyl cobyrinate hexaamide. Adenosyl cobyrinate a,c diamide + 4 L-Glutamine + 4 ATP + 4 H2O <=> Adenosyl cobyrinate hexaamide + 4 L-Glutamate + 4 Orthophosphate + 4 ADP (R05225, EC 6.3.5.10). Catalysed by adenosylcobyric acid synthase: cobQ1 (SAVERM_6416).
3. Adenosyl cobyrinate hexaamide => Adenosyl cobinamide. ATP + Adenosyl cobyrinate hexaamide + (R)-1-Aminopropan-2-ol <=> ADP + Orthophosphate + Adenosyl cobinamide (R07302, EC 6.3.1.10). Catalysed by adenosylcobinamide-phosphate synthase: cobD (SAVERM_6417).
4. Adenosyl cobinamide => Adenosyl cobinamide phosphate. Adenosyl cobinamide + ATP <=> Adenosyl cobinamide phosphate + ADP (R05221, EC 2.7.1.156). Catalysed by adenosylcobinamide kinase / adenosylcobinamide-phosphate guanylyltransferase: cobU (SAVERM_6032). Alternatively: Adenosyl cobinamide + GTP <=> Adenosyl cobinamide phosphate + GDP (R06558, EC 2.7.1.156). Catalysed by adenosylcobinamide kinase / adenosylcobinamide-phosphate guanylyltransferase: cobU.
- Alternative to steps 3-4: Adenosyl cobyrinate hexaamide => Adenosyl cobinamide phosphate. Adenosyl cobyrinate hexaamide + D-1-Aminopropan-2-ol O-phosphate + ATP <=> Adenosyl cobinamide phosphate + ADP + Orthophosphate (R06529, EC 6.3.1.10). Catalysed by adenosylcobinamide-phosphate synthase: cobD.
5. Adenosyl cobinamide phosphate => Adenosine-GDP-cobinamide. Adenosyl cobinamide phosphate + GTP <=> Adenosine-GDP-cobinamide + Diphosphate (R05222, EC 2.7.7.62). Catalysed by adenosylcobinamide kinase / adenosylcobinamide-phosphate guanylyltransferase: cobU.
6. New starting compound: Dimethylbenzimidazole => N1-(5-Phospho-alpha-D-ribosyl)-5,6-dimethylbenzimidazole. Nicotinate D-ribonucleotide + Dimethylbenzimidazole <=> Nicotinate + N1-(5-Phospho-alpha-D-ribosyl)-5,6-dimethylbenzimidazole + H+ (R04148, EC 2.4.2.21). Catalysed by nicotinate-nucleotide--dimethylbenzimidazole phosphoribosyltransferase: cobT1 (SAVERM_6030), cobT2 (SAVERM_6795).
7. N1-(5-Phospho-alpha-D-ribosyl)-5,6-dimethylbenzimidazole => alpha-Ribazole. N1-(5-Phospho-alpha-D-ribosyl)-5,6-dimethylbenzimidazole + H2O <=> alpha-Ribazole + Orthophosphate (R04594, EC 3.1.3.73). Catalysed by ribonuclease H / adenosylcobalamin/alpha-ribazole phosphatase: SAVERM_5877.
8. Adenosine-GDP-cobinamide + alpha-Ribazole => Cobamide coenzyme. Cobamide coenzyme + GMP <=> Adenosine-GDP-cobinamide + alpha-Ribazole (R05223, EC 2.7.8.26). Catalysed by adenosylcobinamide-GDP ribazoletransferase: cobS (SAVERM_6026).

Heme biosynthesis, bacteria, glutamyl-tRNA => coproporphyrin III => heme (module M00926, complete in this genome):
1. L-Glutamyl-tRNA(Glu) => (S)-4-Amino-5-oxopentanoate. L-Glutamyl-tRNA(Glu) + NADPH + H+ <=> (S)-4-Amino-5-oxopentanoate + tRNA(Glu) + NADP+ (R04109, EC 1.2.1.70). Catalysed by glutamyl-tRNA reductase: hemA (SAVERM_4739).
2. (S)-4-Amino-5-oxopentanoate => 5-Aminolevulinate. 5-Aminolevulinate <=> (S)-4-Amino-5-oxopentanoate (R02272, EC 5.4.3.8). Catalysed by glutamate-1-semialdehyde 2,1-aminomutase: hemL (SAVERM_4795).
3. 5-Aminolevulinate => Porphobilinogen. 2 5-Aminolevulinate <=> Porphobilinogen + 2 H2O (R00036, EC 4.2.1.24). Catalysed by porphobilinogen synthase: hemB (SAVERM_4742).
4. Porphobilinogen => Hydroxymethylbilane. 4 Porphobilinogen + H2O <=> Hydroxymethylbilane + 4 Ammonia (R00084, EC 2.5.1.61). Catalysed by hydroxymethylbilane synthase: hemC2 (SAVERM_1038), hemC1 (SAVERM_4740).
5. Hydroxymethylbilane => Uroporphyrinogen III. Hydroxymethylbilane <=> Uroporphyrinogen III + H2O (R03165, EC 4.2.1.75). Catalysed by uroporphyrinogen-III synthase: SAVERM_5120; uroporphyrinogen III methyltransferase / synthase: hemD (SAVERM_4741).
6. Uroporphyrinogen III => Coproporphyrinogen III. Uroporphyrinogen III <=> Coproporphyrinogen III + 4 CO2 (R03197, EC 4.1.1.37). Catalysed by uroporphyrinogen decarboxylase: hemE (SAVERM_2228).
7. Coproporphyrinogen III => Coproporphyrin III. Coproporphyrinogen III + 3 Oxygen <=> Coproporphyrin III + 3 Hydrogen peroxide (R04178, EC 1.3.3.15). Catalysed by protoporphyrinogen/coproporphyrinogen III oxidase: hemY (SAVERM_2222).
8. Coproporphyrin III => Fe-coproporphyrin III. Fe-coproporphyrin III + 2 H+ <=> Coproporphyrin III + Fe2+ (R11329, EC 4.99.1.9). Catalysed by protoporphyrin/coproporphyrin ferrochelatase: hemH (SAVERM_2407).
9. Fe-coproporphyrin III => Heme. Fe-coproporphyrin III + 2 Hydrogen peroxide <=> Heme + 2 CO2 + 4 H2O (R11522, EC 1.3.98.5). Catalysed by hydrogen peroxide-dependent heme synthase: SAVERM_2221.

Siroheme biosynthesis, glutamyl-tRNA => siroheme (module M00846, complete in this genome):
1. L-Glutamyl-tRNA(Glu) => (S)-4-Amino-5-oxopentanoate. Reaction R04109 (hemA), as in step 1 of module M00926.
2. (S)-4-Amino-5-oxopentanoate => 5-Aminolevulinate. Reaction R02272 (hemL), as in step 2 of module M00926.
3. 5-Aminolevulinate => Porphobilinogen. Reaction R00036 (hemB), as in step 3 of module M00926.
4. Porphobilinogen => Hydroxymethylbilane. Reaction R00084 (hemC2, hemC1), as in step 4 of module M00926.
5. Hydroxymethylbilane => Uroporphyrinogen III. Reaction R03165 (SAVERM_5120, hemD), as in step 5 of module M00926.
6. Uroporphyrinogen III => Precorrin 2. 2 S-Adenosyl-L-methionine + Uroporphyrinogen III <=> 2 S-Adenosyl-L-homocysteine + Precorrin 2 (R03194, EC 2.1.1.107). Catalysed by uroporphyrin-III C-methyltransferase / precorrin-2 dehydrogenase / sirohydrochlorin ferrochelatase: cysG (SAVERM_6796); uroporphyrinogen III methyltransferase / synthase: hemD.
7. Precorrin 2 => Sirohydrochlorin. Precorrin 2 + NAD+ <=> Sirohydrochlorin + NADH + H+ (R03947, EC 1.3.1.76). Catalysed by uroporphyrin-III C-methyltransferase / precorrin-2 dehydrogenase / sirohydrochlorin ferrochelatase: cysG.
8. Sirohydrochlorin => Siroheme. Siroheme + 2 H+ <=> Fe2+ + Sirohydrochlorin (R02864, EC 4.99.1.4). Catalysed by uroporphyrin-III C-methyltransferase / precorrin-2 dehydrogenase / sirohydrochlorin ferrochelatase: cysG.

Cobalamin biosynthesis, anaerobic, uroporphyrinogen III => sirohydrochlorin => cobyrinate a,c-diamide (module M00924, partly present):
1. Uroporphyrinogen III => Precorrin 2. Reaction R03194 (cysG, hemD), as in step 6 of module M00846.
2. Precorrin 2 => Sirohydrochlorin. Reaction R03947 (cysG), as in step 7 of module M00846.
3. Sirohydrochlorin => Cobalt-sirohydrochlorin. Sirohydrochlorin + Cobalt ion <=> Cobalt-sirohydrochlorin + 2 H+ (R05807, EC 4.99.1.3). Catalysed by sirohydrochlorin cobaltochelatase: cbiX (SAVERM_6405).
4. Cobalt-sirohydrochlorin => Cobalt-factor III. Cobalt-sirohydrochlorin + S-Adenosyl-L-methionine <=> Cobalt-factor III + S-Adenosyl-L-homocysteine (R05808, EC 2.1.1.151). Catalysed by precorrin-2/cobalt-factor-2 C20-methyltransferase: cobI (SAVERM_6411).
5. Cobalt-factor III => Cobalt-precorrin 4. S-Adenosyl-L-methionine + Cobalt-factor III + Reduced acceptor <=> S-Adenosyl-L-homocysteine + Cobalt-precorrin 4 + Acceptor (R11580, EC 2.1.1.272). Catalysed by cobalt-precorrin 5A hydrolase / cobalt-factor III methyltransferase / precorrin-3B C17-methyltransferase: cobJ (SAVERM_6407).
6. Cobalt-precorrin 4 => Cobalt-precorrin 5A. Cobalt-precorrin 4 + S-Adenosyl-L-methionine <=> Cobalt-precorrin 5A + S-Adenosyl-L-homocysteine (R05810, EC 2.1.1.271). Catalysed by precorrin-4/cobalt-precorrin-4 C11-methyltransferase: cobM (SAVERM_6409).
7. Cobalt-precorrin 5A => Cobalt-precorrin 5B. Cobalt-precorrin 5A + H2O <=> Cobalt-precorrin 5B + Acetaldehyde (R07772, EC 3.7.1.12). Catalysed by cobalt-precorrin 5A hydrolase / cobalt-factor III methyltransferase / precorrin-3B C17-methyltransferase: cobJ.
8. Cobalt-precorrin 5B => Cobalt-precorrin 6. Reaction R07773. No gene is listed for this step.
9. Cobalt-precorrin 6 => Cobalt-dihydro-precorrin 6. Cobalt-precorrin 6 + NADH + H+ <=> Cobalt-dihydro-precorrin 6 + NAD+ (R05812, EC 1.3.1.106). Catalysed by precorrin-6A/cobalt-precorrin-6A reductase: cobK (SAVERM_1601).
10. Cobalt-dihydro-precorrin 6 => Cobalt-precorrin 7. Cobalt-dihydro-precorrin 6 + S-Adenosyl-L-methionine <=> Cobalt-precorrin 7 + S-Adenosyl-L-homocysteine + CO2 (R07774, EC 2.1.1.196). Catalysed by precorrin-6B C5,15-methyltransferase / cobalt-precorrin-6B C5,C15-methyltransferase: cobL1 (SAVERM_6408), cobL2 (SAVERM_6794).
11. Cobalt-precorrin 7 => Cobalt-precorrin 8. Cobalt-precorrin 7 + S-Adenosyl-L-methionine <=> Cobalt-precorrin 8 + S-Adenosyl-L-homocysteine (R07775, EC 2.1.1.289). Catalysed by precorrin-6B C5,15-methyltransferase / cobalt-precorrin-6B C5,C15-methyltransferase: cobL1, cobL2.
12. Cobalt-precorrin 8 <=> Cobyrinate (R05814, EC 5.4.99.60). Catalysed by precorrin-8X/cobalt-precorrin-8 methylmutase: cobH (SAVERM_6406).
13. Cobyrinate => Cob(II)yrinate a,c diamide. Cobyrinate + 2 L-Glutamine + 2 ATP + 2 H2O <=> Cob(II)yrinate a,c diamide + 2 L-Glutamate + 2 ADP + 2 Orthophosphate (R05815, EC 6.3.5.11). Catalysed by cobyrinic acid a,c-diamide synthase: cobB (SAVERM_6412).

Cobalamin biosynthesis, aerobic, uroporphyrinogen III => precorrin 2 => cobyrinate a,c-diamide (module M00925, partly present):
1. Uroporphyrinogen III => Precorrin 2. Reaction R03194 (cysG, hemD), as in step 6 of module M00846.
2. Precorrin 2 => Precorrin 3A. S-Adenosyl-L-methionine + Precorrin 2 <=> S-Adenosyl-L-homocysteine + Precorrin 3A + H+ (R03948, EC 2.1.1.130). Catalysed by precorrin-2/cobalt-factor-2 C20-methyltransferase: cobI.
3. Precorrin 3A => Precorrin 3B. Reaction R05217. No gene is listed for this step.
4. Precorrin 3B => Precorrin 4. S-Adenosyl-L-methionine + Precorrin 3B <=> S-Adenosyl-L-homocysteine + Precorrin 4 (R05180, EC 2.1.1.131). Catalysed by cobalt-precorrin 5A hydrolase / cobalt-factor III methyltransferase / precorrin-3B C17-methyltransferase: cobJ.
5. Precorrin 4 => Precorrin 5. S-Adenosyl-L-methionine + Precorrin 4 <=> S-Adenosyl-L-homocysteine + Precorrin 5 (R05181, EC 2.1.1.133). Catalysed by precorrin-4/cobalt-precorrin-4 C11-methyltransferase: cobM.
6. Precorrin 5 => Precorrin 6X. Precorrin 6X + Acetate + S-Adenosyl-L-homocysteine <=> Precorrin 5 + S-Adenosyl-L-methionine + H2O (R05219, EC 2.1.1.152). Catalysed by precorrin-6A synthase: cobF (SAVERM_1600).
7. Precorrin 6X => Precorrin 6Y. Precorrin 6Y + NADP+ <=> Precorrin 6X + NADPH + H+ (R05150, EC 1.3.1.54). Catalysed by precorrin-6A/cobalt-precorrin-6A reductase: cobK.
8. Precorrin 6Y => Precorrin 8X. 2 S-Adenosyl-L-methionine + Precorrin 6Y <=> 2 S-Adenosyl-L-homocysteine + Precorrin 8X + CO2 (R05149, EC 2.1.1.132). Catalysed by precorrin-6B C5,15-methyltransferase / cobalt-precorrin-6B C5,C15-methyltransferase: cobL1, cobL2.
9. Precorrin 8X <=> Hydrogenobyrinate (R05177, EC 5.4.99.61). Catalysed by precorrin-8X/cobalt-precorrin-8 methylmutase: cobH.
10. Hydrogenobyrinate => Hydrogenobyrinate a,c diamide. Hydrogenobyrinate + 2 L-Glutamine + 2 ATP + 2 H2O <=> Hydrogenobyrinate a,c diamide + 2 Orthophosphate + 2 L-Glutamate + 2 ADP (R05224, EC 6.3.5.9). Catalysed by cobyrinic acid a,c-diamide synthase: cobB.
11. Hydrogenobyrinate a,c diamide => Cob(II)yrinate a,c diamide. Hydrogenobyrinate a,c diamide + Cobalt ion + ATP + H2O <=> Cob(II)yrinate a,c diamide + Orthophosphate + ADP + H+ (R05227, EC 6.6.1.2). Catalysed by cobaltochelatase CobN: cobN (SAVERM_6415).

Heme biosynthesis, plants and bacteria, glutamate => heme (module M00121, partly present):
1. L-Glutamate => L-Glutamyl-tRNA(Glu). tRNA(Glu) + L-Glutamate + ATP <=> L-Glutamyl-tRNA(Glu) + Diphosphate + AMP (R05578, EC 6.1.1.17). Catalysed by glutamyl-tRNA synthetase: gltS (SAVERM_2691).
2. L-Glutamyl-tRNA(Glu) => (S)-4-Amino-5-oxopentanoate. Reaction R04109 (hemA), as in step 1 of module M00926.
3. (S)-4-Amino-5-oxopentanoate => 5-Aminolevulinate. Reaction R02272 (hemL), as in step 2 of module M00926.
4. 5-Aminolevulinate => Porphobilinogen. Reaction R00036 (hemB), as in step 3 of module M00926.
5. Porphobilinogen => Hydroxymethylbilane. Reaction R00084 (hemC2, hemC1), as in step 4 of module M00926.
6. Hydroxymethylbilane => Uroporphyrinogen III. Reaction R03165 (SAVERM_5120, hemD), as in step 5 of module M00926.
7. Uroporphyrinogen III => Coproporphyrinogen III. Reaction R03197 (hemE), as in step 6 of module M00926.
8. Coproporphyrinogen III => Protoporphyrinogen IX. Reaction R03220 or R06895. No gene is listed for this step.
9. Protoporphyrinogen IX => Protoporphyrin. Protoporphyrinogen IX + 3 Oxygen <=> Protoporphyrin + 3 Hydrogen peroxide (R03222, EC 1.3.3.4). Catalysed by protoporphyrinogen/coproporphyrinogen III oxidase: hemY.
10. Protoporphyrin => Heme. Protoporphyrin + Fe2+ <=> Heme + 2 H+ (R00310, EC 4.98.1.1). Catalysed by protoporphyrin/coproporphyrin ferrochelatase: hemH.

Further reactions:
- Cob(I)yrinate a,c diamide => Adenosyl cobyrinate a,c diamide. Cob(I)yrinate a,c diamide + ATP <=> Adenosyl cobyrinate a,c diamide + Triphosphate (R05220, EC 2.5.1.17). Catalysed by cob(I)alamin adenosyltransferase: SAVERM_2874; cob(I)alamin adenosyltransferase: cobA.
- Uroporphyrinogen I => Coproporphyrinogen I. Uroporphyrinogen I <=> Coproporphyrinogen I + 4 CO2 (R04972, EC 4.1.1.37). Catalysed by uroporphyrinogen decarboxylase: hemE.
- Protoporphyrin => Magnesium protoporphyrin. ATP + Protoporphyrin + Magnesium cation + H2O <=> ADP + Orthophosphate + Magnesium protoporphyrin + 2 H+ (R03877, EC 6.6.1.1). Catalysed by magnesium chelatase subunit D: chlI (SAVERM_6414).
- Fe2+ => Fe3+. Oxygen + 4 Fe2+ + 4 H+ <=> 4 Fe3+ + 2 H2O (R00078, EC 1.16.3.1). Catalysed by bacterioferritin: bfrA (SAVERM_6088).
- Biliverdin => Bilirubin. Bilirubin + Oxidised coenzyme F420-(gamma-Glu)n <=> Biliverdin + Reduced coenzyme F420-(gamma-Glu)n (R12481, EC 1.3.98.-). Catalysed by F420H(2)-dependent biliverdin reductase: SAVERM_4780, SAVERM_4513.
- Heme => Heme O. Heme + H2O + trans,trans-Farnesyl diphosphate <=> Heme O + Diphosphate (R07411, EC 2.5.1.141). Catalysed by heme o synthase: ctaB (SAVERM_6316).
- Heme O => Heme A. Heme O + H2O + 2 Acceptor <=> Heme A + 2 Reduced acceptor (R07412, EC 1.17.99.9). Catalysed by heme a synthase: ctaA (SAVERM_6320).
- Heme => Biliverdin + Fe2+. Heme + 6 Reduced ferredoxin + 3 Oxygen + 6 H+ <=> Biliverdin + Fe2+ + CO + 6 Oxidized ferredoxin + 3 H2O (R11579, EC 1.14.15.20). Catalysed by heme oxygenase (biliverdin-producing, ferredoxin): hmuO (SAVERM_5930).
- Cob(I)alamin => Cobamide coenzyme. ATP + Cob(I)alamin <=> Triphosphate + Cobamide coenzyme (R01492, EC 2.5.1.17). Catalysed by cob(I)alamin adenosyltransferase: SAVERM_2874; cob(I)alamin adenosyltransferase: cobA.
- Cobinamide => Adenosyl cobinamide. ATP + Cobinamide <=> Triphosphate + Adenosyl cobinamide (R07268, EC 2.5.1.17). Catalysed by cob(I)alamin adenosyltransferase: SAVERM_2874; cob(I)alamin adenosyltransferase: cobA.

Compounds on the reference map, across all species:
L-Glutamate; Heme; Glycine; L-Threonine; Cobamide coenzyme; 5-Aminolevulinate; Bilirubin; Biliverdin; Cytochrome c; Cob(II)alamin; Siroheme; Cob(I)alamin; Porphobilinogen; Aquacob(III)alamin; Hydroxymethylbilane; Uroporphyrinogen III; Protoporphyrinogen IX; Hemoglobin; Chlorophyllide; Protoporphyrin; Precorrin 2; Uroporphyrin III; 4,5-Dioxopentanoate; Cyanocobalamin; Protochlorophyllide; L-Glutamyl-tRNA(Glu); Transferrin[Fe(II)]2; Dimethylbenzimidazole; Transferrin[Fe(III)]2; (R)-1-Aminopropan-2-ol; Coproporphyrinogen III; Aminoimidazole ribotide; Magnesium protoporphyrin; (S)-4-Amino-5-oxopentanoate; D-1-Aminopropan-2-ol O-phosphate; Magnesium protoporphyrin monomethyl ester; N1-(5-Phospho-alpha-D-ribosyl)-5,6-dimethylbenzimidazole; Chlorophyll a; Chlorophyll b; Uroporphyrinogen I; Uroporphyrin I; Coproporphyrinogen I; Coproporphyrin I; Coproporphyrin III; Precorrin 3A; Cobyrinate; Cobinamide; alpha-Ribazole; Coenzyme F430; Sirohydrochlorin; Apoferritin; Apotransferrin; Oxyhemoglobin; Myoglobin; Cytochrome a; Catalase; Peroxidase; (3Z)-Phycocyanobilin; Bilirubin beta-diglucuronide; L-Urobilinogen; I-Urobilinogen; D-Urobilinogen; L-Urobilin; Urobilin; D-Urobilin; Pheophytin a; Bacteriopheophytin; (3Z)-Phycoerythrobilin; (3Z)-Phytochromobilin; Precorrin 6Y; Precorrin 6X; Hydrogenobyrinate; Precorrin 3B; Precorrin 4; Precorrin 8X; Precorrin 5; Hydrogenobyrinate a,c diamide; Cob(II)yrinate a,c diamide; Cob(I)yrinate a,c diamide; Adenosyl cobyrinate a,c diamide; Adenosyl cobyrinate hexaamide; Adenosyl cobinamide; Adenosyl cobinamide phosphate; Adenosine-GDP-cobinamide; Bacteriochlorophyll a; Bacteriochlorophyll b; Cobalt-sirohydrochlorin; Cobalt-precorrin 4; Cobalt-precorrin 6; Cobalt-dihydro-precorrin 6; Cobalt-precorrin 8; 15,16-Dihydrobiliverdin; 13(1)-Hydroxy-magnesium-protoporphyrin IX 13-monomethyl ester; 13(1)-Oxo-magnesium-protoporphyrin IX 13-monomethyl ester; Divinylprotochlorophyllide; Divinyl chlorophyllide a; Divinylchlorophyll a; Zn-Bacteriochlorophyll a; L-Threonine O-3-phosphate; Fe2+; Fe3+; Heme A; Heme O; Cobalt-precorrin 5A; Cobalt-precorrin 5B; Cobalt-precorrin 7; 7(1)-Hydroxychlorophyllide a; Chlorophyllide b; Cobalt-factor III; Pheophorbide a; Red chlorophyll catabolite; Pyropheophorbide a; Primary fluorescent chlorophyll catabolite; 7(1)-Hydroxychlorophyll a; 3-Vinylbacteriochlorophyllide a; 3-Hydroxyethylbacteriochlorophyllide a; 3-Hydroxyethylchlorophyllide a; Bacteriochlorophyllide a; Bacteriochlorophyllide b; 8-Ethyl-12-methyl-3-vinylbacteriochlorophyllide d; Bacteriochlorophyllide d; Bacteriochlorophyllide c; Bacteriochlorophyll d; Bacteriochlorophyll c; Ferritin; 5-Oxo-delta-bilirubin; Geranylgeranyl bacteriochlorophyllide a; Fe-coproporphyrin III; 8,12-Diethyl-3-vinylbacteriochlorophyllide d; 12-Ethyl-8-propyl-3-vinylbacteriochlorophyllide d; 12-Ethyl-8-isobutyl-3-vinylbacteriochlorophyllide d; 8-Ethyl-12-methylbacteriochlorophyllide d; 8,12-Diethylbacteriochlorophyllide d; 12-Ethyl-8-propylbacteriochlorophyllide d; 12-Ethyl-8-isobutylbacteriochlorophyllide d; Geranylgeranyl bacteriochlorophyllide b; Nickel-sirohydrochlorin; Nickel-sirohydrochlorin a,c-diamide; 15,17(3)-Seco-F430-17(3)-acid; Bacteriochlorophyllide e; Biliverdin-IX-delta; Biliverdin-IX-beta; 5-Hydroxybenzimidazole; 12,18-Didecarboxysiroheme; Dihydro-heme d1; Heme d1; 5-Methoxybenzimidazole; 5-Methoxy-6-methylbenzimidazole

Modules complete in this genome:
- Cobalamin biosynthesis, cobyrinate a,c-diamide => cobalamin (M00122)
- Siroheme biosynthesis, glutamyl-tRNA => siroheme (M00846)
- Heme biosynthesis, bacteria, glutamyl-tRNA => coproporphyrin III => heme (M00926)

Related pathways:
- Purine metabolism; Alanine, aspartate and glutamate metabolism; Glycine, serine and threonine metabolism; Riboflavin metabolism
